Vesicle trafficking > post-Golgi trafficking > vesicle tethering > RAB5-RAB7-dependent pathway > MON1-CCZ1 RAB7 nucleotide exchange factor complex > component MON1/SAND
Beta vulgaris, MapMan bin assignment (PLAZA 5.0)

Identifier: 22.3.4.5.5.1
Parent bin: Vesicle trafficking > post-Golgi trafficking > vesicle tethering > RAB5-RAB7-dependent pathway > MON1-CCZ1 RAB7 nucleotide exchange factor complex

Genes assigned to this bin (1):
- EL10Ac2g02422
